MapMan bin: Cellular respiration > oxidative phosphorylation > NADH dehydrogenase complex > non-core modules > beta subcomplex > component NDUFB4
Species: Gossypium hirsutum
Database: MapMan bin assignment (PLAZA 5.0)
Identifier: 2.4.1.4.2.4
Parent bin: Cellular respiration > oxidative phosphorylation > NADH dehydrogenase complex > non-core modules > beta subcomplex

Genes assigned to this bin (2):
- Gohir.A03G029700
- Gohir.D03G138800
